Pathway: Cysteine and methionine metabolism - Kushneria konosiri
KEGG pathway kus00270
Organism: Kushneria konosiri (Prokaryotes > Bacteria > other Gammaproteobacteria > Kushneria)
Genes are placed on KEGG's reference pathway by orthology. The organism may not use every step.
Class: Metabolism > Amino acid metabolism

[Cysteine biosynthesis, serine => cysteine (module M00021, complete in this genome)]
Step 1: L-Serine <=> O-Acetyl-L-serine. L-Serine + Acetyl-CoA <=> O-Acetyl-L-serine + CoA (R00586, EC 2.3.1.30). Catalysed by serine O-acetyltransferase: B9G99_13310, B9G99_15985.
Step 2: O-Acetyl-L-serine + Hydrogen sulfide => L-Cysteine. O-Acetyl-L-serine + Hydrogen sulfide <=> L-Cysteine + Acetate (R00897, EC 2.5.1.47). Catalysed by cysteine synthase: B9G99_00630.

[Methionine biosynthesis, aspartate => homoserine => methionine (module M00017, partly present)]
Step 1: L-Aspartate => 4-Phospho-L-aspartate. ATP + L-Aspartate <=> ADP + 4-Phospho-L-aspartate (R00480, EC 2.7.2.4). Catalysed by aspartate kinase: B9G99_10960.
Step 2: 4-Phospho-L-aspartate => L-Aspartate 4-semialdehyde. L-Aspartate 4-semialdehyde + Orthophosphate + NADP+ <=> 4-Phospho-L-aspartate + NADPH + H+ (R02291, EC 1.2.1.11). Catalysed by aspartate-semialdehyde dehydrogenase: B9G99_13345.
Step 3: L-Aspartate 4-semialdehyde <=> L-Homoserine. L-Homoserine + NAD+ <=> L-Aspartate 4-semialdehyde + NADH + H+ (R01773, EC 1.1.1.3). Catalysed by homoserine dehydrogenase: B9G99_03020. Alternatively: L-Homoserine + NADP+ <=> L-Aspartate 4-semialdehyde + NADPH + H+ (R01775, EC 1.1.1.3). Catalysed by homoserine dehydrogenase: B9G99_03020.
Step 4: L-Homoserine <=> O-Succinyl-L-homoserine. Reaction R01777. No gene is listed for this step.
Step 5: O-Succinyl-L-homoserine => L-Cystathionine. Reaction R03260. No gene is listed for this step.
Step 6: From the product of step 3: L-Homoserine => O-Phospho-L-homoserine. Reaction R01771. No gene is listed for this step.
Step 7: O-Phospho-L-homoserine => L-Cystathionine. Reaction R13363. No gene is listed for this step.
Step 8: L-Cystathionine => L-Homocysteine. L-Cystathionine + H2O <=> L-Homocysteine + Ammonia + Pyruvate (R01286, EC 4.4.1.13). Catalysed by cysteine-S-conjugate beta-lyase: B9G99_03145.
Step 9: L-Homocysteine => L-Methionine. 5-Methyltetrahydrofolate + L-Homocysteine <=> Tetrahydrofolate + L-Methionine (R00946, EC 2.1.1.13). Catalysed by 5-methyltetrahydrofolate--homocysteine methyltransferase: B9G99_14685. Alternatively: 5-Methyltetrahydropteroyltri-L-glutamate + L-Homocysteine <=> Tetrahydropteroyltri-L-glutamate + L-Methionine (R04405, EC 2.1.1.14). Catalysed by 5-methyltetrahydropteroyltriglutamate--homocysteine methyltransferase: B9G99_06105.

[Methionine degradation (module M00035, partly present)]
Step 1: L-Methionine => S-Adenosyl-L-methionine. Orthophosphate + Diphosphate + S-Adenosyl-L-methionine <=> ATP + L-Methionine + H2O (R00177, EC 2.5.1.6). Catalysed by S-adenosylmethionine synthetase: B9G99_04305.
Step 2: S-Adenosyl-L-methionine => S-Adenosyl-L-homocysteine. S-Adenosyl-L-methionine + DNA cytosine <=> S-Adenosyl-L-homocysteine + 5-Methylcytosine in DNA (R04858, EC 2.1.1.37). Catalysed by DNA (cytosine-5)-methyltransferase 1: B9G99_06035.
Step 3: S-Adenosyl-L-homocysteine => L-Homocysteine. S-Adenosyl-L-homocysteine + H2O <=> Adenosine + L-Homocysteine (R00192, EC 3.13.2.1). Catalysed by adenosylhomocysteinase: B9G99_04295.
Step 4: L-Serine + L-Homocysteine => L-Cystathionine. Reaction R01290. No gene is listed for this step.

[Further reactions]
- 5'-Methylthioadenosine => S-Methyl-5-thio-D-ribose 1-phosphate. 5'-Methylthioadenosine + Orthophosphate <=> Adenine + S-Methyl-5-thio-D-ribose 1-phosphate (R01402, EC 2.4.2.28). Catalysed by purine-nucleoside/S-methyl-5'-thioadenosine phosphorylase / adenosine deaminase: B9G99_09645.
- L-Homocysteine => L-Methionine. S-Methyl-L-methionine + L-Homocysteine <=> 2 L-Methionine (R11063, EC 2.1.1.10). Catalysed by homocysteine S-methyltransferase: B9G99_06505.
- 2-Oxobutanoate <=> (S)-2-Aminobutanoate. (S)-2-Aminobutanoate + 2-Oxoglutarate <=> 2-Oxobutanoate + L-Glutamate (R10991, EC 2.6.1.42). Catalysed by branched-chain amino acid aminotransferase: B9G99_09800.
- (S)-2-Aminobutanoate => gamma-L-Glutamyl-L-2-aminobutyrate. ATP + L-Glutamate + (S)-2-Aminobutanoate <=> ADP + Orthophosphate + gamma-L-Glutamyl-L-2-aminobutyrate (R10993, EC 6.3.2.2). Catalysed by glutamate---cysteine ligase: B9G99_01465.
- gamma-L-Glutamyl-L-2-aminobutyrate => Ophthalmate. ATP + gamma-L-Glutamyl-L-2-aminobutyrate + Glycine <=> ADP + Orthophosphate + Ophthalmate (R10994, EC 6.3.2.3). Catalysed by glutathione synthase: B9G99_07055.
- O-Succinyl-L-homoserine => L-Homocysteine. O-Succinyl-L-homoserine + Hydrogen sulfide <=> L-Homocysteine + Succinate (R01288, EC 2.5.1.-). Catalysed by O-succinylhomoserine sulfhydrylase: B9G99_13390.
- L-Cysteine <=> Pyruvate. L-Cysteine + H2O <=> Hydrogen sulfide + Pyruvate + Ammonia (R00782, EC 4.4.1.13). Catalysed by cysteine-S-conjugate beta-lyase: B9G99_03145.
- 3-Sulfino-L-alanine => 3-Sulfinylpyruvate. 3-Sulfino-L-alanine + 2-Oxoglutarate <=> 3-Sulfinylpyruvate + L-Glutamate (R02619, EC 2.6.1.1). Catalysed by aspartate aminotransferase: B9G99_06645; aspartate aminotransferase: B9G99_13415.
- Mercaptopyruvate => Pyruvate. Mercaptopyruvate + Thioredoxin <=> Hydrogen sulfide + Pyruvate + Thioredoxin disulfide (R03105, EC 2.8.1.2). Catalysed by thiosulfate/3-mercaptopyruvate sulfurtransferase: B9G99_14055, B9G99_01135.
- L-Cysteine <=> Mercaptopyruvate. L-Cysteine + 2-Oxoglutarate <=> Mercaptopyruvate + Glutamate (R00896, EC 2.6.1.1). Catalysed by aspartate aminotransferase: B9G99_06645; aspartate aminotransferase: B9G99_13415.
- L-Cysteate <=> 3-Sulfopyruvate. L-Cysteate + 2-Oxoglutarate <=> 3-Sulfopyruvate + L-Glutamate (R02433, EC 2.6.1.1). Catalysed by aspartate aminotransferase: B9G99_06645; aspartate aminotransferase: B9G99_13415.
- L-Cystine => Thiocysteine. L-Cystine + H2O <=> Pyruvate + Ammonia + Thiocysteine (R02408, EC 4.4.1.13). Catalysed by cysteine-S-conjugate beta-lyase: B9G99_03145.
- L-Serine => Dehydroalanine. L-Serine <=> Dehydroalanine + H2O (R00590, EC 4.3.1.17). Catalysed by L-serine dehydratase: B9G99_12005.
- O-Phospho-L-serine <=> 3-Phosphonooxypyruvate. O-Phospho-L-serine + 2-Oxoglutarate <=> 3-Phosphonooxypyruvate + L-Glutamate (R04173, EC 2.6.1.52). Catalysed by phosphoserine aminotransferase: B9G99_16060.
- 3-Phosphonooxypyruvate <=> 3-Phospho-D-glycerate. 3-Phospho-D-glycerate + NAD+ <=> 3-Phosphonooxypyruvate + NADH + H+ (R01513, EC 1.1.1.95). Catalysed by D-3-phosphoglycerate dehydrogenase / 2-oxoglutarate reductase: B9G99_08755, B9G99_07140, B9G99_13575.
- O-Phospho-L-serine => L-Cysteine. O-Phospho-L-serine + Hydrogen sulfide <=> L-Cysteine + Orthophosphate (R07274, EC 2.5.1.47). Catalysed by cysteine synthase: B9G99_00630.
- O-Acetyl-L-serine => S-Sulfo-L-cysteine. O-Acetyl-L-serine + Thiosulfate <=> S-Sulfo-L-cysteine + Acetate (R03132, EC 2.5.1.144). Catalysed by S-sulfo-L-cysteine synthase (O-acetyl-L-serine-dependent): B9G99_14180.
- L-Methionine S-oxide => L-Methionine. L-Methionine + Thioredoxin disulfide + H2O <=> L-Methionine S-oxide + Thioredoxin (R02025, EC 1.8.4.14). Catalysed by L-methionine (R)-S-oxide reductase: B9G99_15590.

[Modules complete in this genome]
- Cysteine biosynthesis, serine => cysteine (M00021)
